Organism: Larkinella humicola. Proteins placed by automatic annotation (unreviewed entries).

Member: aldose 1-epimerase (EC 5.1.3.3). Genes: F0P93_20970 (A0A5N1JBZ0)
  alpha-D-glucose = beta-D-glucose [RHEA:10264]

Pathway: hexose metabolism (carbohydrate metabolism) in Larkinella humicola.
